A KEGG organism pathway
Organism: Pseudoglutamicibacter albus (Prokaryotes > Bacteria > Actinomycetota > Pseudoglutamicibacter)
The steps and any description are KEGG's general ones. This genome's genes are matched to them by orthology.
Only part of this genome's gene assignments is listed here.

[Reaction sequence 1]
Step 1: Pyruvate + Thiamin diphosphate => 2-(alpha-Hydroxyethyl)thiamine diphosphate. Pyruvate + Thiamin diphosphate <=> 2-(alpha-Hydroxyethyl)thiamine diphosphate + CO2 (R00014, EC 1.2.4.1). Catalysed by pyruvate dehydrogenase E1 component: aceE (CJ193_000100).
Step 2: 2-(alpha-Hydroxyethyl)thiamine diphosphate + Enzyme N6-(lipoyl)lysine <=> [Dihydrolipoyllysine-residue acetyltransferase] S-acetyldihydrolipoyllysine + Thiamin diphosphate (R03270, EC 1.2.4.1). Catalysed by pyruvate dehydrogenase E1 component: aceE.
Step 3: [Dihydrolipoyllysine-residue acetyltransferase] S-acetyldihydrolipoyllysine => Acetyl-CoA + Enzyme N6-(dihydrolipoyl)lysine. Acetyl-CoA + Enzyme N6-(dihydrolipoyl)lysine <=> CoA + [Dihydrolipoyllysine-residue acetyltransferase] S-acetyldihydrolipoyllysine (R02569, EC 2.3.1.12). Catalysed by pyruvate dehydrogenase E2 component (dihydrolipoyllysine-residue acetyltransferase): sucB (CJ193_008710).
  Alternative to steps 1-3: Pyruvate => Acetyl-CoA. Pyruvate + CoA + NAD+ <=> Acetyl-CoA + CO2 + NADH + H+ (R00209, EC 1.2.1.104). Catalysed by pyruvate dehydrogenase E1 component: aceE; dihydrolipoyl dehydrogenase: lpdA (CJ193_008715); pyruvate dehydrogenase E2 component (dihydrolipoyllysine-residue acetyltransferase): sucB.
Step 4: Enzyme N6-(dihydrolipoyl)lysine <=> Enzyme N6-(lipoyl)lysine. Enzyme N6-(dihydrolipoyl)lysine + NAD+ <=> Enzyme N6-(lipoyl)lysine + NADH + H+ (R07618, EC 1.8.1.4). Catalysed by dihydrolipoyl dehydrogenase: lpdA.

[Reaction sequence 2]
Step 1: Octanoyl-[acp] => [Lipoyl-carrier protein E2]-N6-octanoyl-L-lysine. Octanoyl-[acp] + Lipoyl-carrier protein E2 <=> [Lipoyl-carrier protein E2]-N6-octanoyl-L-lysine + Acyl-carrier protein (R12427, EC 2.3.1.181). Catalysed by lipoyl(octanoyl) transferase: lipB (CJ193_008695).
Step 2: [Lipoyl-carrier protein E2]-N6-octanoyl-L-lysine => Enzyme N6-(dihydrolipoyl)lysine. [Lipoyl-carrier protein E2]-N6-octanoyl-L-lysine + [Fe-S] cluster scaffold protein carrying a [4Fe-4S]2+ cluster + 2 S-Adenosyl-L-methionine + 2 Reduced [2Fe-2S] ferredoxin + 8 H+ <=> Enzyme N6-(dihydrolipoyl)lysine + [Fe-S] cluster scaffold protein + 2 Hydrogen sulfide + 4 Fe2+ + 2 L-Methionine + 2 5'-Deoxyadenosine + 2 Oxidized [2Fe-2S] ferredoxin (R12423, EC 2.8.1.8). Catalysed by lipoyl synthase: lipA (CJ193_008690).
Step 3: From the substrate of step 1: Octanoyl-[acp] => [Glycine cleavage system H]-N6-octanoyl-L-lysine. Octanoyl-[acp] + Glycine cleavage system H <=> [Glycine cleavage system H]-N6-octanoyl-L-lysine + Acyl-carrier protein (R12428, EC 2.3.1.181). Catalysed by lipoyl(octanoyl) transferase: lipB.
Step 4: [Glycine cleavage system H]-N6-octanoyl-L-lysine => Dihydrolipoylprotein. [Glycine cleavage system H]-N6-octanoyl-L-lysine + [Fe-S] cluster scaffold protein carrying a [4Fe-4S]2+ cluster + 2 S-Adenosyl-L-methionine + 2 Reduced [2Fe-2S] ferredoxin + 8 H+ <=> Dihydrolipoylprotein + [Fe-S] cluster scaffold protein + 2 Hydrogen sulfide + 4 Fe2+ + 2 L-Methionine + 2 5'-Deoxyadenosine + 2 Oxidized [2Fe-2S] ferredoxin (R12424, EC 2.8.1.8). Catalysed by lipoyl synthase: lipA.

[Reaction sequence 3]
Step 1: Glycine + Lipoylprotein <=> [Protein]-S8-aminomethyldihydrolipoyllysine + CO2 (R03425, EC 1.4.4.2). Catalysed by glycine cleavage system P protein (glycine dehydrogenase): gcvP (CJ193_006265).
Step 2: [Protein]-S8-aminomethyldihydrolipoyllysine + Tetrahydrofolate <=> Dihydrolipoylprotein + 5,10-Methylenetetrahydrofolate + Ammonia (R04125, EC 2.1.2.10). Catalysed by glycine cleavage system T protein (aminomethyltransferase): gcvT (CJ193_006270).
Step 3: Dihydrolipoylprotein <=> Lipoylprotein. Dihydrolipoylprotein + NAD+ <=> Lipoylprotein + NADH + H+ (R03815, EC 1.8.1.4). Catalysed by dihydrolipoyl dehydrogenase: lpdA.
Step 4: From the substrate of step 2: Glycine + Tetrahydrofolate => Ammonia + 5,10-Methylenetetrahydrofolate. Glycine + Tetrahydrofolate + NAD+ <=> 5,10-Methylenetetrahydrofolate + Ammonia + CO2 + NADH + H+ (R01221, EC 1.4.1.27). Catalysed by glycine cleavage system P protein (glycine dehydrogenase): gcvP; dihydrolipoyl dehydrogenase: lpdA; glycine cleavage system T protein (aminomethyltransferase): gcvT; glycine cleavage system H protein: gcvH (CJ193_006275).

[Further reactions]
  Links Enzyme N6-(dihydrolipoyl)lysine + 2-Methylpropanoyl-CoA and [Dihydrolipoyllysine-residue (2-methylpropanoyl)transferase] S-(2-methylpropanoyl)dihydrolipoyllysine. 2-Methylpropanoyl-CoA + Enzyme N6-(dihydrolipoyl)lysine <=> CoA + [Dihydrolipoyllysine-residue (2-methylpropanoyl)transferase] S-(2-methylpropanoyl)dihydrolipoyllysine (R02662, EC 2.3.1.168). Catalysed by 2-oxoisovalerate dehydrogenase E2 component (dihydrolipoyl transacylase): CJ193_005990, CJ193_006950.
  Links Enzyme N6-(dihydrolipoyl)lysine + (S)-2-Methylbutanoyl-CoA and [Dihydrolipoyllysine-residue (2-methylpropanoyl)transferase] S-(2-methylbutanoyl)dihydrolipoyllysine. (S)-2-Methylbutanoyl-CoA + Enzyme N6-(dihydrolipoyl)lysine <=> CoA + [Dihydrolipoyllysine-residue (2-methylpropanoyl)transferase] S-(2-methylbutanoyl)dihydrolipoyllysine (R03174, EC 2.3.1.168). Catalysed by 2-oxoisovalerate dehydrogenase E2 component (dihydrolipoyl transacylase): CJ193_005990, CJ193_006950.
  Links Enzyme N6-(dihydrolipoyl)lysine + 3-Methylbutanoyl-CoA and [Dihydrolipoyllysine-residue (2-methylpropanoyl)transferase] S-(3-methylbutanoyl)dihydrolipoyllysine. 3-Methylbutanoyl-CoA + Enzyme N6-(dihydrolipoyl)lysine <=> CoA + [Dihydrolipoyllysine-residue (2-methylpropanoyl)transferase] S-(3-methylbutanoyl)dihydrolipoyllysine (R04097, EC 2.3.1.168). Catalysed by 2-oxoisovalerate dehydrogenase E2 component (dihydrolipoyl transacylase): CJ193_005990, CJ193_006950.
  2-Oxoglutarate + Thiamin diphosphate => 3-Carboxy-1-hydroxypropyl-ThPP. 2-Oxoglutarate + Thiamin diphosphate <=> 3-Carboxy-1-hydroxypropyl-ThPP + CO2 (R00621, EC 1.2.4.2). Catalysed by multifunctional 2-oxoglutarate metabolism enzyme: CJ193_009040.
  3-Carboxy-1-hydroxypropyl-ThPP + Enzyme N6-(lipoyl)lysine <=> [Dihydrolipoyllysine-residue succinyltransferase] S-succinyldihydrolipoyllysine + Thiamin diphosphate (R03316, EC 1.2.4.2). Catalysed by multifunctional 2-oxoglutarate metabolism enzyme: CJ193_009040.
  Links Thiamin diphosphate + 3-Methyl-2-oxobutanoic acid and 2-Methyl-1-hydroxypropyl-ThPP. 3-Methyl-2-oxobutanoic acid + Thiamin diphosphate <=> 2-Methyl-1-hydroxypropyl-ThPP + CO2 (R07599, EC 1.2.4.4). Catalysed by 2-oxoisovalerate dehydrogenase E1 component subunit beta: CJ193_005985.
  Links 2-Methyl-1-hydroxypropyl-ThPP + Enzyme N6-(lipoyl)lysine and Thiamin diphosphate + [Dihydrolipoyllysine-residue (2-methylpropanoyl)transferase] S-(2-methylpropanoyl)dihydrolipoyllysine. 2-Methyl-1-hydroxypropyl-ThPP + Enzyme N6-(lipoyl)lysine <=> [Dihydrolipoyllysine-residue (2-methylpropanoyl)transferase] S-(2-methylpropanoyl)dihydrolipoyllysine + Thiamin diphosphate (R07600, EC 1.2.4.4). Catalysed by 2-oxoisovalerate dehydrogenase E1 component subunit beta: CJ193_005985.
  Links Thiamin diphosphate + 4-Methyl-2-oxopentanoate and 3-Methyl-1-hydroxybutyl-ThPP. 4-Methyl-2-oxopentanoate + Thiamin diphosphate <=> 3-Methyl-1-hydroxybutyl-ThPP + CO2 (R07601, EC 1.2.4.4). Catalysed by 2-oxoisovalerate dehydrogenase E1 component subunit beta: CJ193_005985.
  Links 3-Methyl-1-hydroxybutyl-ThPP + Enzyme N6-(lipoyl)lysine and Thiamin diphosphate + [Dihydrolipoyllysine-residue (2-methylpropanoyl)transferase] S-(3-methylbutanoyl)dihydrolipoyllysine. 3-Methyl-1-hydroxybutyl-ThPP + Enzyme N6-(lipoyl)lysine <=> [Dihydrolipoyllysine-residue (2-methylpropanoyl)transferase] S-(3-methylbutanoyl)dihydrolipoyllysine + Thiamin diphosphate (R07602, EC 1.2.4.4). Catalysed by 2-oxoisovalerate dehydrogenase E1 component subunit beta: CJ193_005985.
  Links Thiamin diphosphate + (S)-3-Methyl-2-oxopentanoic acid and 2-Methyl-1-hydroxybutyl-ThPP. (S)-3-Methyl-2-oxopentanoic acid + Thiamin diphosphate <=> 2-Methyl-1-hydroxybutyl-ThPP + CO2 (R07603, EC 1.2.4.4). Catalysed by 2-oxoisovalerate dehydrogenase E1 component subunit beta: CJ193_005985.
  Links 2-Methyl-1-hydroxybutyl-ThPP + Enzyme N6-(lipoyl)lysine and Thiamin diphosphate + [Dihydrolipoyllysine-residue (2-methylpropanoyl)transferase] S-(2-methylbutanoyl)dihydrolipoyllysine. 2-Methyl-1-hydroxybutyl-ThPP + Enzyme N6-(lipoyl)lysine <=> [Dihydrolipoyllysine-residue (2-methylpropanoyl)transferase] S-(2-methylbutanoyl)dihydrolipoyllysine + Thiamin diphosphate (R07604, EC 1.2.4.4). Catalysed by 2-oxoisovalerate dehydrogenase E1 component subunit beta: CJ193_005985.
  [Dihydrolipoyllysine-residue succinyltransferase] S-succinyldihydrolipoyllysine => Succinyl-CoA + Enzyme N6-(dihydrolipoyl)lysine. Succinyl-CoA + Enzyme N6-(dihydrolipoyl)lysine <=> CoA + [Dihydrolipoyllysine-residue succinyltransferase] S-succinyldihydrolipoyllysine (R02570, EC 2.3.1.61). Catalysed by multifunctional 2-oxoglutarate metabolism enzyme: CJ193_009040.

This pathway is Lipoic acid metabolism - Pseudoglutamicibacter albus.
KEGG pathway palu00785
Class: Metabolism > Metabolism of cofactors and vitamins

[Modules complete in this genome]
  Glycine cleavage system (M00621)
  Pyruvate oxidation, pyruvate => acetyl-CoA (M00307)
  Lipoic acid biosynthesis, plants and bacteria, octanoyl-ACP => dihydrolipoyl-E2/H (M00881)
